Organism: Gordonia otitidis NBRC 100426. Proteins placed by automatic annotation (unreviewed entries).

Sub-pathway: L-histidine from 5-phospho-alpha-D-ribose 1-diphosphate
Step 1 of 9: ATP phosphoribosyltransferase (EC 2.4.2.17). Genes: hisG (GOOTI_033_00160, H5THE9)
  1-(5-phospho-beta-D-ribosyl)-ATP + diphosphate = 5-phospho-alpha-D-ribose 1-diphosphate + ATP [RHEA:18473]
Step 2 of 9: phosphoribosyl-ATP diphosphatase (EC 3.6.1.31). Genes: hisE (GOOTI_033_00150, H5THE8)
  1-(5-phospho-beta-D-ribosyl)-ATP + H2O = 1-(5-phospho-beta-D-ribosyl)-5'-AMP + diphosphate + H(+) [RHEA:22828]
Step 3 of 9: phosphoribosyl-AMP cyclohydrolase (EC 3.5.4.19); phosphoribosyl-ATP diphosphatase (EC 3.6.1.31). Genes: hisI (GOOTI_184_00300, H5TQT0)
  1-(5-phospho-beta-D-ribosyl)-5'-AMP + H2O = 1-(5-phospho-beta-D-ribosyl)-5-[(5-phospho-beta-D-ribosylamino)methylideneamino]imidazole-4-carboxamide [RHEA:20049]
  1-(5-phospho-beta-D-ribosyl)-ATP + H2O = 1-(5-phospho-beta-D-ribosyl)-5'-AMP + diphosphate + H(+) [RHEA:22828]
Step 4 of 9: 1-(5-phosphoribosyl)-5-[(5-phosphoribosylamino)methylideneamino]imidazole-4-carboxamide isomerase (EC 5.3.1.16). Genes: hisA (GOOTI_184_00330, H5TQT3)
  1-(5-phospho-beta-D-ribosyl)-5-[(5-phospho-beta-D-ribosylamino)methylideneamino]imidazole-4-carboxamide = 5-[(5-phospho-1-deoxy-D-ribulos-1-ylimino)methylamino]-1-(5-phospho-beta-D-ribosyl)imidazole-4-carboxamide [RHEA:15469]
Step 5 of 9: imidazole glycerol-phosphate synthase (EC 4.3.2.10). Genes: hisF (GOOTI_184_00310, H5TQT1)
  5-[(5-phospho-1-deoxy-D-ribulos-1-ylimino)methylamino]-1-(5-phospho-beta-D-ribosyl)imidazole-4-carboxamide + L-glutamine = D-erythro-1-(imidazol-4-yl)glycerol 3-phosphate + 5-amino-1-(5-phospho-beta-D-ribosyl)imidazole-4-carboxamide + L-glutamate + H(+) [RHEA:24793]
Step 5 of 9: imidazole glycerol-phosphate synthase (EC 4.3.2.10); glutaminase (EC 3.5.1.2). Genes: hisH (GOOTI_184_00350, H5TQT5)
  5-[(5-phospho-1-deoxy-D-ribulos-1-ylimino)methylamino]-1-(5-phospho-beta-D-ribosyl)imidazole-4-carboxamide + L-glutamine = D-erythro-1-(imidazol-4-yl)glycerol 3-phosphate + 5-amino-1-(5-phospho-beta-D-ribosyl)imidazole-4-carboxamide + L-glutamate + H(+) [RHEA:24793]
  L-glutamine + H2O = L-glutamate + NH4(+) [RHEA:15889]
Step 6 of 9: imidazoleglycerol-phosphate dehydratase (EC 4.2.1.19). Genes: hisB (GOOTI_184_00360, H5TQT6)
  D-erythro-1-(imidazol-4-yl)glycerol 3-phosphate = 3-(imidazol-4-yl)-2-oxopropyl phosphate + H2O [RHEA:11040]
Step 7 of 9: histidinol-phosphate transaminase (EC 2.6.1.9). Genes: hisC (GOOTI_184_00370, H5TQT7)
  L-histidinol phosphate + 2-oxoglutarate = 3-(imidazol-4-yl)-2-oxopropyl phosphate + L-glutamate [RHEA:23744]
Step 8 of 9: histidinol-phosphatase (EC 3.1.3.15). Genes: hisN (GOOTI_232_00260, H5TT60)
  L-histidinol phosphate + H2O = L-histidinol + phosphate [RHEA:14465]
Step 9 of 9: histidinol dehydrogenase (EC 1.1.1.23). Genes: hisD (GOOTI_184_00380, H5TQT8)
  L-histidinol + 2 NAD(+) + H2O = L-histidine + 2 NADH + 3 H(+) [RHEA:20641]

Not placed at a step:
Other members. Genes: hisD (GOOTI_105_00520, H5TLM9), hisD (GOOTI_254_00170, H5TU66)

Pathway: L-histidine biosynthesis (amino-acid biosynthesis) in Gordonia otitidis NBRC 100426.
